Transport, extracellular in Treponema lecithinolyticum ATCC 700332
Subsystem of EMBL GEMs Treponema lecithinolyticum ATCC 700332, a genome-scale metabolic model of Treponema lecithinolyticum ATCC 700332. It holds 22 reactions and 4 genes.
The model file names no subsystems; reactions are grouped by the subsystem or pathway that their identifiers have in BiGG, VMH, KEGG or MetaCyc, so a group may be only a fragment of its pathway.

1. Acetaldehyde reversible transport
   Acetaldehyde [extracellular space] ⇌ Acetaldehyde [cytosol]
   Genes: none (spontaneous)

2. Butyrate transport via proton symport, reversible
   Butyrate (n-C4:0) [extracellular space] + H+ [extracellular space] ⇌ Butyrate (n-C4:0) [cytosol] + H+ [cytosol]

3. Benzoate transport (diffusion)
   Benzoate [extracellular space] ⇌ Benzoate [cytosol]
   Genes: none (spontaneous)

4. Choline transport via proton symport
   Choline [extracellular space] + H+ [extracellular space] ⇌ Choline [cytosol] + H+ [cytosol]

5. CO2 transporter via diffusion
   CO2 [extracellular space] ⇌ CO2 [cytosol]
   Genes: none (spontaneous)

6. M-diaminopimelic acid ABC transport
   ATP [cytosol] + H2O [cytosol] + Meso-2,6-Diaminoheptanedioate [extracellular space] → Meso-2,6-Diaminoheptanedioate [cytosol] + ADP [cytosol] + H+ [cytosol] + Phosphate [cytosol]

7. Deoxyribose transport via ABC system
   ATP [cytosol] + H2O [cytosol] + Deoxyribose [extracellular space] → ADP [cytosol] + H+ [cytosol] + Phosphate [cytosol] + Deoxyribose [cytosol]

8. L-fucose transport via proton symport
   L-Fucose [extracellular space] + H+ [extracellular space] ⇌ L-Fucose [cytosol] + H+ [cytosol]

9. Fumarate transport via proton symport (3 H)
   Fumarate [extracellular space] + 3 H+ [extracellular space] → Fumarate [cytosol] + 3 H+ [cytosol]
   Genes: dcuC

10. Glycolate transport via proton symport, reversible
   Glycolate [extracellular space] + H+ [extracellular space] ⇌ Glycolate [cytosol] + H+ [cytosol]

11. Guanine reversible transport via proton symport
   Guanine [extracellular space] + H+ [extracellular space] → Guanine [cytosol] + H+ [cytosol]
   Genes: HMPREF9193_RS03960

12. H2O transport via diffusion
   H2O [extracellular space] ⇌ H2O [cytosol]
   Genes: none (spontaneous)

13. H2St
   Hydrogen sulfide [extracellular space] ⇌ Hydrogen sulfide [cytosol]
   Genes: none (spontaneous)

14. Hypoxanthine reversible transport via proton symport
   H+ [extracellular space] + Hypoxanthine [extracellular space] → H+ [cytosol] + Hypoxanthine [cytosol]
   Genes: HMPREF9193_RS03960

15. Indole transport via proton symport, reversible
   H+ [extracellular space] + Indole [extracellular space] ⇌ H+ [cytosol] + Indole [cytosol]

16. Potassium reversible transport  via proton symport
   H+ [extracellular space] + Potassium [extracellular space] → H+ [cytosol] + Potassium [cytosol]
   Genes: WP_021686260.1

17. Melibiose transport in via symport
   H+ [extracellular space] + Melibiose [extracellular space] → H+ [cytosol] + Melibiose [cytosol]
   Genes: HMPREF9193_RS06285

18. Methanol diffusion
   Methanol [extracellular space] ⇌ Methanol [cytosol]

19. Ammonia reversible transport
   Ammonium [extracellular space] ⇌ Ammonium [cytosol]
   Genes: none (spontaneous)

20. O2 transport  diffusion
   O2 [extracellular space] ⇌ O2 [cytosol]
   Genes: none (spontaneous)

21. Pantothenate reversible transport via proton symport
   H+ [extracellular space] + (R)-Pantothenate [extracellular space] ⇌ H+ [cytosol] + (R)-Pantothenate [cytosol]

22. Spermidine transport out via proton antiport
   Spermidine [cytosol] + H+ [extracellular space] → H+ [cytosol] + Spermidine [extracellular space]